Organism: Chlamydomonas reinhardtii
Source: MapMan bin assignment (MapMan 3, JGI v5.5)

Asparagine (3):
- CHLRE_01g004300v5 (uncharacterized protein)
- CHLRE_07g321050v5 (uncharacterized protein)
- CHLRE_10g425300v5 (uncharacterized protein)

Lysine (8):
CHLRE_01g050100v5, CHLRE_16g656300v5, CHLRE_17g734200v5, CHLRE_14g627800v5, CHLRE_14g627850v5, CHLRE_16g683371v5, CHLRE_05g237400v5, CHLRE_02g107300v5

Methionine (7):
CHLRE_04g215600v5, CHLRE_16g669550v5, CHLRE_03g180750v5, CHLRE_03g162550v5, CHLRE_10g455650v5, CHLRE_06g250902v5, CHLRE_03g144627v5

Misc (7):
- CHLRE_02g082200v5 (uncharacterized protein)
- CHLRE_02g082250v5 (uncharacterized protein)
- CHLRE_02g109550v5 (uncharacterized protein)
- CHLRE_09g389689v5 (uncharacterized protein)
- CHLRE_10g458500v5 (uncharacterized protein)
- CHLRE_18g749397v5 (uncharacterized protein)
- CHLRE_18g749447v5 (uncharacterized protein)

Threonine (1):
CHLRE_10g451900v5

MapMan bin: amino acid metabolism > synthesis > aspartate family
Identifier: 13.1.3
Parent bin: amino acid metabolism > synthesis
Child terms with annotated genes: amino acid metabolism > synthesis > aspartate family > asparagine (3); amino acid metabolism > synthesis > aspartate family > lysine (8); amino acid metabolism > synthesis > aspartate family > methionine (7); amino acid metabolism > synthesis > aspartate family > misc (7); amino acid metabolism > synthesis > aspartate family > threonine (1)
